Pathway: Apoptosis - Python bivittatus (Burmese python)
KEGG pathway pbi04210
Organism: Python bivittatus (Burmese python) (Eukaryotes > Animals > Reptiles > Squamata)
Projected from a reference pathway through KEGG orthologs, so not all of it need apply to this organism.
Class: Cellular Processes > Cell growth and death

Interactions and regulation (reference wiring, genes placed by orthology):
  Key: -> activation, -| inhibition, => induced expression, =| repressed expression, --- binding, -+- dissociation, ..> indirect effect, -/- lost interaction, ... state change.
  TNFSF10 -> 103057498 [TNFRSF10A_B]/103064527 [TNFRSF10A_B]
  103057498 [TNFRSF10A_B]/103064527 [TNFRSF10A_B] -> FADD
  FADD -> CASP10
  CASP10 -> BID
  FASLG -> FAS
  FAS -> FADD
  CFLAR -| CASP10
  the complex of TRAF2/103050015 [TRAF2] + ERN2/ERN1 -> MAP3K5
  MAP3K5 -> MAPK10/MAPK9/103060996 [JNK] (phosphorylation)
  MAPK10/MAPK9/103060996 [JNK] -| BCL2L1; BCL2 (phosphorylation)
  MAPK10/MAPK9/103060996 [JNK] -> BID
  MAPK10/MAPK9/103060996 [JNK] -> BAD; JUN; FOS (phosphorylation)
  BAD -| BCL2
  BCL2 -| 103058396 [BAX]/103067636 [BAX]; BAK1
  BCL2L1 -| 103058396 [BAX]/103067636 [BAX]; BAK1
  FOS => TP53/112542108 [TP53]; FAS; FASLG; BCL2L11
  JUN => TP53/112542108 [TP53]; FAS; FASLG; BCL2L11
  EIF2AK3 phosphorylates EIF2S1
  EIF2S1 -> ATF4
  ATF4 => DDIT3
  DDIT3 -| BCL2L1; BCL2 (indirect effect)
  Calcium cation -> CAPN11/CAPN1/CAPN2
  TNF -> 103049228 [TNFRSF1A]
  103049228 [TNFRSF1A] -> the complex of FADD + TRADD; the complex of TRAF2/103050015 [TRAF2] + RIPK1 + TRADD
  the complex of FADD + TRADD -> CASP10
  TRAF2/103050015 [TRAF2] -> DAB2IP; MAP3K14
  DAB2IP -> MAP3K5
  MAP3K14 -> CHUK/IKBKB/IKBKG (phosphorylation)
  CHUK/IKBKB/IKBKG phosphorylates NFKBIA
  NFKBIA -+- NFKB1/RELA
  NFKB1/RELA => PTPN13; CFLAR; BIRC2/XIAP/BIRC5; GADD45A/GADD45B/GADD45G; TRAF1/TRAF2/103050015 [TRAF2]; BCL2L1; BCL2A1
  the complex of CASP2 + PIDD1 -> BID
  CTSB group (CTSB, CTSC, CTSD, CTSF, CTSH, CTSK, CTSL, CTSO, CTSS, CTSW, CTSZ, 103055181 [CTSD], 103067718 [CTSF], 103048263 [CTSL], 103048316 [CTSL], 103048941 [CTSL], 103062092 [CTSL], 103065568 [CTSZ]) -| BCL2L1; BCL2; BIRC2/XIAP/BIRC5
  CTSB group -> BID
  BIRC2/XIAP/BIRC5 -| CASP9; CASP3; CASP7/103066503 [CASP7]
  CASP7/103066503 [CASP7] -| PARP1 group (PARP1, PARP2, PARP3, PARP4); ACTB/ACTG1
  CASP3 -| SPTAN1; PARP1 group; DFFA; ACTB/ACTG1
  CASP9 -| PARP1 group
  CASP9 -> CASP6; CASP3; CASP7/103066503 [CASP7]
  CASP6 -| LMNA; ACTB/ACTG1
  MCL1 -| BCL2L11
  BCL2L11 -| BCL2L1; BCL2
  BCL2L11 -> 103058396 [BAX]/103067636 [BAX]
  DIABLO -| BIRC2/XIAP/BIRC5
  SEPTIN4 -| BIRC2/XIAP/BIRC5
  HTRA2 -| BIRC2/XIAP/BIRC5
  ATM -> TP53/112542108 [TP53] (phosphorylation)
  TP53/112542108 [TP53] => BAK1; 103058396 [BAX]/103067636 [BAX]; PIDD1; BID; APAF1; FAS; 103057498 [TNFRSF10A_B]/103064527 [TNFRSF10A_B]; PMAIP1
  PMAIP1 -| BCL2; BCL2L1
  CYCS/103059920 [CYC] -> CASP9
  CYCS/103059920 [CYC] --- APAF1
  APAF1 -> CASP9
  NGF -> NTRK1
  NTRK1 -> PIK3CB group (PIK3CB, PIK3CA, PIK3CD, PIK3R2, PIK3R3, PIK3R1, 103063682 [PIK3CA_B_D]); HRAS group (HRAS, KRAS, NRAS, 103056809 [KRAS]) (indirect effect)
  HRAS group -> RAF1
  RAF1 -> MAP2K1/MAP2K2 (phosphorylation)
  MAP2K1/MAP2K2 -> MAPK1/MAPK3 (phosphorylation)
  MAPK1/MAPK3 => BCL2 (indirect effect)
  PIK3CB group -> Phosphatidylinositol-3,4,5-trisphosphate
  Phosphatidylinositol-3,4,5-trisphosphate -> PDPK1
  PDPK1 -> AKT2/AKT3/AKT1 (phosphorylation)
  AKT2/AKT3/AKT1 -| BAD (phosphorylation)
  AKT2/AKT3/AKT1 -> CHUK/IKBKB/IKBKG (phosphorylation)
  CSF2RB -> HRAS group
  CSF2RB -> PIK3CB group (indirect effect)

Genes:
  PIK3CB (103049546): phosphatidylinositol 4,5-bisphosphate 3-kinase catalytic subunit beta isoform [K00922; EC 2.7.1.153]
  PIK3CA (103050043): phosphatidylinositol 4,5-bisphosphate 3-kinase catalytic subunit alpha isoform [K00922; EC 2.7.1.153]
  PIK3CD (103061550): phosphatidylinositol 4,5-bisphosphate 3-kinase catalytic subunit delta isoform [K00922; EC 2.7.1.153]
  103063682: phosphatidylinositol 4,5-bisphosphate 3-kinase catalytic subunit alpha isoform-like isoform X1 [K00922; EC 2.7.1.153]
  ENDOG (103059989): LOW QUALITY PROTEIN: endonuclease G, mitochondrial [K01173]
  CTSC (103055898): dipeptidyl peptidase 1 [K01275; EC 3.4.14.1]
  CTSB (103051970): cathepsin B isoform X1 [K01363; EC 3.4.22.1]
  103048263: cathepsin L1-like [K01365; EC 3.4.22.15]
  103048316: cathepsin L1-like isoform X2 [K01365; EC 3.4.22.15]
  103048941: cathepsin L1-like isoform X2 [K01365; EC 3.4.22.15]
  CTSL (103055149): cathepsin L1 isoform X2 [K01365; EC 3.4.22.15]
  103062092: cathepsin L1-like isoform X1 [K01365; EC 3.4.22.15]
  CTSH (103061128): pro-cathepsin H [K01366; EC 3.4.22.16]
  CAPN11 (103061442): calpain-1 catalytic subunit [K01367; EC 3.4.22.52]
  CAPN1 (103062813): calpain-1 catalytic subunit [K01367; EC 3.4.22.52]
  CTSS (103053841): cathepsin S [K01368; EC 3.4.22.27]
  CTSK (103053602): cathepsin K [K01371; EC 3.4.22.38]
  CTSF (103048446): cathepsin F-like [K01373; EC 3.4.22.41]
  103067718: cathepsin F-like [K01373; EC 3.4.22.41]
  CTSO (103049265): cathepsin O [K01374; EC 3.4.22.42]
  CTSD (103055064): cathepsin D [K01379; EC 3.4.23.5]
  103055181: cathepsin D-like [K01379; EC 3.4.23.5]
  APAF1 (103057709): apoptotic protease-activating factor 1 [K02084]
  BAD (103066611): bcl2-associated agonist of cell death [K02158]
  103058396: apoptosis regulator BAX-like [K02159]
  103067636: apoptosis regulator BAX-like isoform X2 [K02159]
  BCL2 (103059077): apoptosis regulator Bcl-2 isoform X1 [K02161]
  BCL2A1 (103065034): hematopoietic Bcl-2-related protein A1 [K02162]
  CASP2 (103051794): caspase-2 [K02186; EC 3.4.22.55]
  CASP3 (103049711): caspase-3 isoform X1 [K02187; EC 3.4.22.56]
  DFFA (103054852): DNA fragmentation factor, 45 kD, alpha subunit [K02310]
  DFFB (103050970): DNA fragmentation factor, 40 kD, beta subunit [K02311; EC 3.-.-.-]
  FADD (103054174): FAS-associated death domain protein [K02373]
  PTPN13 (103048733): tyrosine-protein phosphatase non-receptor type 13 [K02374]
  MCL1 (103056794): myeloid leukemia cell differntiation protein MCL-1 [K02539]
  NFKB1 (103049819): nuclear factor NF-kappa-B p105 subunit [K02580]
  NGF (103057660): beta-nerve growth factor isoform X2 [K02582]
  PIK3R2 (103055280): phosphatidylinositol 3-kinase regulatory subunit beta [K02649]
  PIK3R3 (103065132): phosphoinositide-3-kinase regulatory subunit alpha/beta/delta [K02649]
  PIK3R1 (103065975): phosphatidylinositol 3-kinase regulatory subunit alpha isoform X1 [K02649]
  HRAS (103065743): GTPase HRas [K02833]
  RIPK1 (103062047): receptor-interacting serine/threonine-protein kinase 1 isoform X1 [K02861; EC 2.7.11.1]
  TNF (103052729): tumor necrosis factor superfamily, member 2 [K03156]
  103049228: tumor necrosis factor receptor superfamily member 1A [K03158]
  TRADD (103061514): tumor necrosis factor receptor type 1-associated DEATH domain protein isoform X2 [K03171]
  TRAF1 (112541689): TNF receptor-associated factor 1 [K03172]
  103050015: TNF receptor-associated factor 2-like [K03173; EC 2.3.2.27]
  TRAF2 (103066991): TNF receptor-associated factor 2 isoform X2 [K03173; EC 2.3.2.27]
  NTRK1 (103064232): high affinity nerve growth factor receptor [K03176; EC 2.7.10.1]
  EIF2S1 (103058524): eukaryotic translation initiation factor 2 subunit 1 [K03237]
  CAPN2 (103056946): calpain-2 catalytic subunit [K03853; EC 3.4.22.53]
  RAF1 (103054563): RAF proto-oncogene serine/threonine-protein kinase isoform X1 [K04366; EC 2.7.11.1]
  MAP2K1 (103051071): dual specificity mitogen-activated protein kinase kinase 1 [K04368; EC 2.7.12.2]
  MAP2K2 (103067786): dual specificity mitogen-activated protein kinase kinase 2 isoform X1 [K04369; EC 2.7.12.2]
  MAPK1 (103052178): mitogen-activated protein kinase 1 [K04371; EC 2.7.11.24]
  MAPK3 (103059169): mitogen-activated protein kinase 1 [K04371; EC 2.7.11.24]
  ATF4 (103055721): cyclic AMP-dependent transcription factor ATF-4 [K04374]
  FOS (103049145): proto-oncogene c-Fos [K04379]
  FASLG (103051809): tumor necrosis factor ligand superfamily member 6 [K04389]
  FAS (103050181): tumor necrosis factor receptor superfamily member 6 [K04390]
  CASP6 (103055774): caspase-6 [K04396; EC 3.4.22.59]
  CASP7 (103054928): caspase-7 [K04397; EC 3.4.22.60]
  103066503: caspase-3-like [K04397; EC 3.4.22.60]
  CASP9 (103063403): caspase-9 [K04399; EC 3.4.22.62]
  CASP10 (103052358): caspase-10 [K04400; EC 3.4.22.63]
  GADD45A (103059109): growth arrest and DNA damage-inducible protein GADD45 alpha [K04402]
  GADD45B (103063697): growth arrest and DNA damage-inducible protein GADD45 beta [K04402]
  GADD45G (103064821): growth arrest and DNA damage-inducible protein GADD45 gamma isoform X1 [K04402]
  MAP3K5 (103052010): mitogen-activated protein kinase kinase kinase 5 isoform X1 [K04426; EC 2.7.11.25]
  MAPK10 (103049456): mitogen-activated protein kinase 10 isoform X1 [K04440; EC 2.7.11.24]
  MAPK9 (103059296): mitogen-activated protein kinase 9 isoform X1 [K04440; EC 2.7.11.24]
  103060996: mitogen-activated protein kinase 8 [K04440; EC 2.7.11.24]
  JUN (103057921): transcription factor AP-1 [K04448]
  TP53 (103061365): cellular tumor antigen p53 [K04451]
  112542108: cellular tumor antigen p53-like [K04451]
  DDIT3 (103050195): DNA damage-inducible transcript 3 [K04452]
  AKT2 (103055559): RAC-beta serine/threonine-protein kinase [K04456; EC 2.7.11.1]
  AKT3 (103058510): RAC-gamma serine/threonine-protein kinase isoform X1 [K04456; EC 2.7.11.1]
  AKT1 (103061866): RAC-alpha serine/threonine-protein kinase [K04456; EC 2.7.11.1]
  MAP3K14 (103066049): mitogen-activated protein kinase kinase kinase 14 isoform X1 [K04466; EC 2.7.11.25]
  CHUK (103061898): inhibitor of nuclear factor kappa-B kinase subunit alpha [K04467; EC 2.7.11.10]
  BCL2L1 (103061849): bcl-2-like protein 1 [K04570]
  TNFSF10 (103056379): tumor necrosis factor ligand superfamily member 10 [K04721]
  103057498: tumor necrosis factor receptor superfamily member 10A/B [K04722]
  103064527: tumor necrosis factor receptor superfamily member 10A/B [K04722]
  CFLAR (103051805): CASP8 and FADD-like apoptosis regulator isoform X1 [K04724]
  XIAP (103053668): E3 ubiquitin-protein ligase XIAP [K04725; EC 2.3.2.27]
  BID (103064959): BH3-interacting domain death agonist [K04726]
  AIFM1 (103061710): apoptosis-inducing factor 1, mitochondrial [K04727; EC 1.-.-.-]
  ATM (103049413): serine-protein kinase ATM [K04728; EC 2.7.11.1]
  NFKBIA (103057929): NF-kappa-B inhibitor alpha [K04734]
  RELA (103050942): transcription factor p65 [K04735]
  CSF2RB (112541096): cytokine receptor common subunit beta [K04738]
  ITPR1 (103049895): inositol 1,4,5-trisphosphate receptor type 1 [K04958]
  ITPR2 (103058322): inositol 1,4,5-trisphosphate receptor type 2 [K04959]
  ITPR3 (103048008): inositol 1,4,5-trisphosphate receptor type 3 [K04960]
  ACTB (103050159): actin-like protein 8 [K05692]
  ACTG1 (103063147): actin, cytoplasmic 2 [K05692]
  SPTAN1 (103064220): spectrin alpha, non-erythrocytic (fodrin) [K06114]
  PDPK1 (103067411): 3-phosphoinositide-dependent protein kinase 1 [K06276; EC 2.7.11.1]
  IKBKB (103052688): inhibitor of nuclear factor kappa-B kinase subunit beta [K07209; EC 2.7.11.10]
  IKBKG (103053675): NF-kappa-B essential modulator isoform X1 [K07210]
  103049817: tubulin alpha-4 chain [K07374]
  103050012: tubulin alpha-3 chain [K07374]
  103050512: tubulin alpha chain isoform X2 [K07374]
  103061301: tubulin alpha-3 chain [K07374]
  103061841: tubulin alpha-3 chain [K07374]
  TUBA1A (103062618): tubulin alpha-1A chain isoform X1 [K07374]
  103064347: tubulin alpha-1C chain [K07374]
  103065305: tubulin alpha-8 chain [K07374]
  112540734: tubulin alpha-8 chain-like [K07374]
  103056809: GTPase HRas-like [K07827]
  KRAS (103057417): GTPase KRas isoform X2 [K07827]
  NRAS (103066291): GTPase NRas [K07828]
  CTSZ (103065322): cathepsin Z [K08568; EC 3.4.18.1]
  103065568: cathepsin Z-like [K08568; EC 3.4.18.1]
  CTSW (103051350): cathepsin W [K08569; EC 3.4.22.-]
  HTRA2 (103059726): serine protease HTRA2, mitochondrial [K08669; EC 3.4.21.108]
  BIRC5 (103064357): baculoviral IAP repeat-containing protein 5 [K08731]
  CYCS (103054542): cytochrome c [K08738]
  103059920: cytochrome c [K08738]
  ERN2 (103060161): serine/threonine-protein kinase/endoribonuclease IRE2 [K08852; EC 2.7.11.1, 3.1.26.-]
  ERN1 (103062073): serine/threonine-protein kinase/endoribonuclease IRE1 [K08852; EC 2.7.11.1, 3.1.26.-]
  EIF2AK3 (103053678): eukaryotic translation initiation factor 2-alpha kinase 3 isoform X3 [K08860; EC 2.7.11.1]
  PIDD1 (103058471): leucine-rich repeats and death domain-containing protein [K10130]
  PMAIP1 (103049002): phorbol-12-myristate-13-acetate-induced protein 1 [K10131]
  DIABLO (103059888): diablo homolog, mitochondrial [K10522]
  PARP3 (103048840): poly [ADP-ribose] polymerase 3 [K10798; EC 2.4.2.-]
  PARP4 (103049367): poly [ADP-ribose] polymerase 4 [K10798; EC 2.4.2.-]
  PARP2 (103057054): poly [ADP-ribose] polymerase 2 isoform X1 [K10798, K28005; EC 2.4.2.-, 2.4.2.30]
  LMNA (103057051): lamin A/C [K12641]
  BAK1 (103053500): bcl-2 homologous antagonist/killer [K14021]
  BIRC2 (103052845): baculoviral IAP repeat-containing protein 2 [K16060]
  BCL2L11 (103063793): Bcl-2-like protein 11 [K16341]
  SEPTIN4 (103059931): septin 4 [K16943]
  DAB2IP (103058972): disabled homolog 2-interacting protein [K19901]
  PARP1 (103053160): poly [ADP-ribose] polymerase 1 isoform X1 [K24070; EC 2.4.2.30]
